Organism: Pseudidiomarina aestuarii. Proteins placed by automatic annotation (unreviewed entries).

Sub-pathway: AMP from ADP
Step 1 of 1: adenylate kinase (EC 2.7.4.3). Genes: adk (CWE22_03915, A0A7Z7ETZ5)
  AMP + ATP = 2 ADP [RHEA:12973]

Sub-pathway: AMP from adenine
Step 1 of 1: adenine phosphoribosyltransferase (EC 2.4.2.7). Genes: apt (CWE22_03940, A0A7Z6ZTX6)
  AMP + diphosphate = 5-phospho-alpha-D-ribose 1-diphosphate + adenine [RHEA:16609]

Pathway: AMP biosynthesis via salvage pathway (purine metabolism) in Pseudidiomarina aestuarii.
